L-cysteine biosynthesis in Thamnophis sirtalis

Class: Amino-acid biosynthesis. Proteins placed by automatic annotation (unreviewed entries).

Sub-pathway: L-cysteine from L-homocysteine and L-serine
Step 1 of 2: cystathionine beta-synthase (EC 4.2.1.22). Genes: LOC106542859 (A0A6I9XJR4), LOC106548771 (A0A6I9YCA9)
  L-homocysteine + L-serine = L,L-cystathionine + H2O [RHEA:10112]
Step 2 of 2: cystathionine gamma-lyase (EC 4.4.1.1); homocysteine desulfhydrase (EC 4.4.1.2). Genes: CTH (A0A6I9YAT4)
  L,L-cystathionine + H2O = 2-oxobutanoate + L-cysteine + NH4(+) [RHEA:14005]
  L-homoserine = 2-oxobutanoate + NH4(+) [RHEA:24923]
  L-homocysteine + H2O = 2-oxobutanoate + hydrogen sulfide + NH4(+) + H(+) [RHEA:14501]
  L-cysteine + H2O = hydrogen sulfide + pyruvate + NH4(+) + H(+) [RHEA:24931]
  L-selenocystathionine + H2O = L-selenocysteine + 2-oxobutanoate + NH4(+) [RHEA:31151]
